AGORA2 Comamonas aquatica NBRC 14918: Glycine, serine, alanine, and threonine metabolism
Organism: Comamonas aquatica NBRC 14918
17 reactions and 24 genes.

1. aspartate kinase, irreversible (ASPKi)
   L-aspartate + ATP => 4-Phospho-L-aspartate + ADP  (cytosol)
   Genes: CA2_RS08940

2. aspartate-semialdehyde dehydrogenase (ASAD), EC 1.2.1.11
   L-Aspartate 4-semialdehyde + Nicotinamide adenine dinucleotide phosphate + hydrogenphosphate <=> 4-Phospho-L-aspartate + proton + Nicotinamide adenine dinucleotide phosphate - reduced  (cytosol)
   Genes: CA2_RS00240

3. choline dehydrogenase (CHOLD), EC 1.1.1.-, 1.1.1.1
   Choline + Nicotinamide adenine dinucleotide => betaine aldehyde + proton + Nicotinamide adenine dinucleotide - reduced  (cytosol)
   Genes: CA2_RS14975 or CA2_RS13815

4. glycerate dehydrogenase (GLYD), EC 1.1.1.29
   proton + 3-hydroxypyruvate + Nicotinamide adenine dinucleotide - reduced <=> D-glycerate + Nicotinamide adenine dinucleotide  (cytosol)
   Genes: CA2_RS11740

5. Glycerate dehydrogenase (NADP) (GLYDy), EC 1.1.1.79, 1.1.1.81
   proton + 3-hydroxypyruvate + Nicotinamide adenine dinucleotide phosphate - reduced <=> D-glycerate + Nicotinamide adenine dinucleotide phosphate  (cytosol)
   Genes: CA2_RS11740

6. homoserine dehydrogenase (NADH) (HSDx), EC 1.1.1.3
   L-homoserine + Nicotinamide adenine dinucleotide <=> L-Aspartate 4-semialdehyde + proton + Nicotinamide adenine dinucleotide - reduced  (cytosol)
   Genes: CA2_RS00140

7. homoserine dehydrogenase (NADPH) (HSDy), EC 1.1.1.3
   L-homoserine + Nicotinamide adenine dinucleotide phosphate <=> L-Aspartate 4-semialdehyde + proton + Nicotinamide adenine dinucleotide phosphate - reduced  (cytosol)
   Genes: CA2_RS00140

8. homoserine kinase (HSK), EC 2.7.1.39
   ATP + L-homoserine => ADP + proton + O-phosphonato-L-homoserine(2-)  (cytosol)
   Genes: CA2_RS15245

9. Threonine Synthase (THRS), EC 4.2.3.1
   Water + O-phosphonato-L-homoserine(2-) => hydrogenphosphate + L-threonine  (cytosol)
   Genes: CA2_RS00135

10. L-Threonine Deaminase (THRD_L), EC 4.3.1.19
   L-threonine => 2-Oxobutanoate + Ammonium  (cytosol)
   Genes: CA2_RS01910 or CA2_RS07550

11. 3-Phospho-D-glycerateNAD+ 2-oxidoreductase (PGCDr), EC 1.1.1.95
   3-Phospho-D-glycerate + Nicotinamide adenine dinucleotide <=> 3-phosphonatooxypyruvate(3-) + proton + Nicotinamide adenine dinucleotide - reduced  (cytosol)
   Genes: CA2_RS07795 or CA2_RS07230 or CA2_RS16175 or CA2_RS01375 or CA2_RS13225 or CA2_RS12890

12. Phosphoserine Transaminase (PSERT), EC 2.6.1.52
   3-phosphonatooxypyruvate(3-) + L-glutamate => 2-Oxoglutarate + O-Phospho-L-serine  (cytosol)
   Genes: CA2_RS11570

13. Phosphoserine Phosphatase (L-Serine) (PSP_L), EC 3.1.3.3
   Water + O-Phospho-L-serine => hydrogenphosphate + L-serine  (cytosol)
   Genes: CA2_RS06275 or CA2_RS04880

14. Glycine Hydroxymethyltransferase, Reversible (GHMT2r), EC 2.1.2.1
   L-serine + 5,6,7,8-Tetrahydrofolate <=> Glycine + Water + 5,10-Methylenetetrahydrofolate  (cytosol)
   Genes: CA2_RS02440

15. glycine-cleavage complex (GCCa), EC 1.4.4.2
   Glycine + proton + Lipoylprotein => S-Aminomethyldihydrolipoylprotein + Carbon dioxide  (cytosol)
   Genes: CA2_RS03125

16. glycine cleavage complex (GCCb), EC 2.1.2.10
   S-Aminomethyldihydrolipoylprotein + 5,6,7,8-Tetrahydrofolate => Dihydrolipolprotein + 5,10-Methylenetetrahydrofolate + Ammonium  (cytosol)
   Genes: CA2_RS03130 and CA2_RS03135

17. glycine-cleavage complex (GCCc), EC 1.8.1.4
   Dihydrolipolprotein + Nicotinamide adenine dinucleotide => proton + Lipoylprotein + Nicotinamide adenine dinucleotide - reduced  (cytosol)
   Genes: CA2_RS08225 or (CA2_RS03125 and CA2_RS03130) or unknown genes and CA2_RS03130)

Genes: CA2_RS00240, CA2_RS08940, CA2_RS14975, CA2_RS13815, CA2_RS03125, CA2_RS03130, CA2_RS03135, CA2_RS08225, CA2_RS02440, CA2_RS11740, CA2_RS00140, CA2_RS15245, CA2_RS07795, CA2_RS07230, CA2_RS16175, CA2_RS01375, CA2_RS13225, CA2_RS12890, CA2_RS11570, CA2_RS06275, CA2_RS04880, CA2_RS01910, CA2_RS07550, CA2_RS00135